# RNA biosynthesis > transcriptional regulation > transcription factor (PLATZ)

Organism: Lotus japonicus
Source: MapMan bin assignment (PLAZA 5.0)

Genes assigned to this bin (16):
- Lj1g0000830
- Lj1g0003860
- Lj1g0011616
- Lj2g0009454
- Lj2g0016476
- Lj3g0004199
- Lj3g0020046
- Lj4g0004412
- Lj4g0005694
- Lj4g0010632
- Lj5g0005401
- Lj6g0001831
- Lj6g0009382
- Lj6g0024852
- LjContig00141g0020132
- LjContig00222g0024611

Identifier: 15.5.41
Parent bin: RNA biosynthesis > transcriptional regulation
